MapMan bin: Protein homeostasis > ubiquitin-proteasome system > 26S proteasome > 20S core particle > beta-type components > component beta type-3
Species: Oryza alta
Database: MapMan bin assignment (PLAZA 5.0)
Identifier: 19.2.5.1.2.3
Parent bin: Protein homeostasis > ubiquitin-proteasome system > 26S proteasome > 20S core particle > beta-type components

Genes assigned to this bin (5):
- GWHGAZTO016851
- GWHGAZTO039790
- GWHGAZTO068600
- GWHGAZTO077647
- GWHGAZTO088552
